Arginine biosynthesis II (acetyl cycle)

Organism: Oryza sativa aus subgroup
Source: Plant Reactome R-OKA-1119622; GO: obsolete L-arginine biosynthetic process via ornithine (GO:0042450)

Inferred computationally, by protein orthology, from the curated rice pathway; names of forms and residue numbers follow that pathway's proteins.

Part of: Amino acid biosynthesis

Steps (the source gives no order; links and order are inferred where one step's product is used by another):

1. Ornithine carbamoyltransferase
Inputs: L-Orn + CAP
Outputs: L-Cit + Pi
Takes place in: plastid stroma
Where:
  L-Orn = L-ornithinium(1+)
  CAP = carbamoyl phosphate
  L-Cit = L-citrulline zwitterion
Leads to: step 2

2. Conversion of L-citrulline to L-argininosuccinate
Inputs: L-Asp + L-Cit + ATP
Outputs: N-(L-Arginino)succinate + PPi + adenosine 5'-monophosphate
Takes place in: plastid stroma
Enzyme or catalyst: Os12t0235800-01, argininosuccinate synthase activity (EC 6.3.4.5)
Where:
  L-Asp = L-aspartate(1-)
  N-(L-Arginino)succinate = (N(omega)-L-arginino)succinate(1-)
Follows, from another pathway: Conversion of L-Ornithine to L-citrulline (in Arginine biosynthesis)

3. Conversion of NAcGlu to N-acetylglutamyl phosphate
Inputs: NAcGlu + ATP
Outputs: N-acetylglutamyl-phosphate + ADP
Takes place in: plastid stroma
Enzyme or catalyst: Os04t0550500-05, acetylglutamate kinase activity (EC 2.7.2.8)
Where:
  NAcGlu = N-acetyl-L-glutamic acid
  N-acetylglutamyl-phosphate = N-acetyl-L-gamma-glutamyl phosphate

Members (2): Os04t0550500-05, Os12t0235800-01